Gluconeogenesis in Peromyscus maniculatus bairdii

Class: Carbohydrate biosynthesis. Proteins placed by automatic annotation (unreviewed entries).

Member: phosphoenolpyruvate carboxykinase (GTP) (EC 4.1.1.32). Genes: ENSPEMG00000012420.2 (A0A8C8TI79)
  oxaloacetate + GTP = phosphoenolpyruvate + GDP + CO2 [RHEA:10388]
Member: phosphoenolpyruvate carboxykinase (GTP) (EC 4.1.1.32). Genes: ENSPEMG00000020073.2 (A0A8C8TYJ8)
  oxaloacetate + GTP = phosphoenolpyruvate + GDP + CO2 [RHEA:10388]
  L-seryl-[protein] + GTP = O-phospho-L-seryl-[protein] + GDP + H(+) [RHEA:64020]
Member: fructose-bisphosphatase (EC 3.1.3.11). Genes: Fbp1 (A0A6I9LF60), Fbp2 (A0A6I9LMF7)
  beta-D-fructose 1,6-bisphosphate + H2O = beta-D-fructose 6-phosphate + phosphate [RHEA:11064]
Member: glucose-6-phosphatase (EC 3.1.3.9). Genes: G6pc1 (A0A6I9LYU3), ENSPEMG00000000190.2 (A0A6J0CIH9)
  D-glucose 6-phosphate + H2O = D-glucose + phosphate [RHEA:16689]
Member: triose-phosphate isomerase (EC 5.3.1.1); methylglyoxal synthase (EC 4.2.3.3). Genes: ENSPEMG00000015666.2 (A0A8C8TSN4)
  D-glyceraldehyde 3-phosphate = dihydroxyacetone phosphate [RHEA:18585]
  dihydroxyacetone phosphate = methylglyoxal + phosphate [RHEA:17937]
Member: pyruvate carboxylase (EC 6.4.1.1). Genes: Pc (A0A8C8TXN8)
  hydrogencarbonate + pyruvate + ATP = oxaloacetate + ADP + phosphate + H(+) [RHEA:20844]
Other members. Genes: G6pc3 (A0A6I9KZI6)
